XMP biosynthesis via salvage pathway in Paucilactobacillus suebicus DSM 5007 = KCTC 3549

Class: Purine metabolism. Proteins placed by automatic annotation (unreviewed entries).

Sub-pathway: XMP from xanthine
Step 1 of 1: xanthine phosphoribosyltransferase (EC 2.4.2.22). Genes: xpt (FD16_GL000795, A0A0R1W621)
  XMP + diphosphate = xanthine + 5-phospho-alpha-D-ribose 1-diphosphate [RHEA:10800]
